(S)-allantoin degradation in Brucella thiophenivorans

Class: Nitrogen metabolism. Proteins placed by automatic annotation (unreviewed entries).

Member: ureidoglycolate lyase (EC 4.3.2.3). Genes: allA (CEV31_1786, A0A256FXD5)
  (S)-ureidoglycolate = urea + glyoxylate [RHEA:11304]
